A KEGG organism pathway
Organism: Syntrophotalea carbinolica (Prokaryotes > Bacteria > Thermodesulfobacteriota > Syntrophotalea)
The steps and any description are KEGG's general ones. This genome's genes are matched to them by orthology.

[Genes]
* pnp (Pcar_1561): polyribonucleotide nucleotidyltransferase [K00962; EC 2.7.7.8]
* ruvC (Pcar_2336): crossover junction endodeoxyribonuclease RuvC [K01159; EC 3.1.21.10]
* dnaB (Pcar_1995): replicative DNA helicase [K02314; EC 5.6.2.3]
* dnaG (Pcar_2679): DNA primase [K02316; EC 2.7.7.101]
* polA (Pcar_0592): DNA polymerase I [K02335; EC 2.7.7.7]
* dnaE-1 (Pcar_1222): DNA polymerase III, alpha subunit [K02337; EC 2.7.7.7]
* dnaN (Pcar_0002): DNA polymerase III, beta subunit [K02338; EC 2.7.7.7]
* holC (Pcar_1548): DNA polymerase III, chi subunit [K02339; EC 2.7.7.7]
* holA (Pcar_1415): DNA polymerase III, delta subunit [K02340; EC 2.7.7.7]
* holB (Pcar_1692): DNA polymerase III, delta-prime subunit [K02341; EC 2.7.7.7]
* Pcar_2613: 3'-to-5' exonuclease, putative [K02342; EC 2.7.7.7]
* dnaX (Pcar_0374): DNA polymerase III, gamma and tau subunits [K02343; EC 2.7.7.7]
* ssb (Pcar_0643): single-strand-binding protein [K03111]
* sbcD-2 (Pcar_1374): DNA repair protein SbcD/Mre11 [K03547]
* ruvA (Pcar_2337): holliday junction DNA helicase RuvA [K03550]
* ruvB (Pcar_2338): Holliday junction DNA helicase RuvB [K03551; EC 5.6.2.4]
* recA (Pcar_2405): recombination protein RecA [K03553]
* recX (Pcar_2407): regulatory protein [K03565]
* recO (Pcar_0597): DNA repair protein RecO (recombination protein O) [K03584]
* recF (Pcar_0003): DNA replication and repair protein RecF [K03629]
* recN (Pcar_2326): DNA repair protein RecN (Recombination protein N) [K03631]
* Pcar_2051: helicase, putative [K03654; EC 5.6.2.4]
* recQ (Pcar_2380): ATP-dependent DNA helicase RecQ [K03654; EC 5.6.2.4]
* recG (Pcar_1609): ATP-dependent DNA helicase RecG [K03655; EC 5.6.2.4]
* Pcar_2730: ATP-binding protein, putative [K03655; EC 5.6.2.4]
* pcrA (Pcar_2793): ATP-dependent DNA helicase PcrA [K03657; EC 5.6.2.4]
* Pcar_2914: helicase, putative [K03657; EC 5.6.2.4]
* rep (Pcar_2961): ATP-dependent DNA helicase Rep [K03657; EC 5.6.2.4]
* priA (Pcar_0764): primosomal protein N', ATP-dependent helicase [K04066; EC 5.6.2.4]
* recR (Pcar_0376): recombination protein RecR [K06187]
* recJ (Pcar_1890): single-stranded-DNA-specific exonuclease [K07462; EC 3.1.-.-]

Name of this pathway: Homologous recombination - Syntrophotalea carbinolica
KEGG pathway pca03440
Class: Genetic Information Processing > Replication and repair
